RNA processing > organelle machinery > RNA modification > C-to-U RNA editing > PPR-type RNA editing factor activities > RNA editing factor (ELI1)
Salvia bowleyana, MapMan bin assignment (PLAZA 5.0)

Identifier: 16.11.3.3.4.47
Parent bin: RNA processing > organelle machinery > RNA modification > C-to-U RNA editing > PPR-type RNA editing factor activities

Genes assigned to this bin (1):
- SalBow3G1695
